MapMan bin: Protein modification > phosphorylation > protein serine/threonine phosphatase superfamily > PPP Fe-Zn-dependent phosphatase families
Species: Beta vulgaris
Database: MapMan bin assignment (PLAZA 5.0)
Identifier: 18.4.25.1
Parent bin: Protein modification > phosphorylation > protein serine/threonine phosphatase superfamily
Child terms with annotated genes: Protein modification > phosphorylation > protein serine/threonine phosphatase superfamily > PPP Fe-Zn-dependent phosphatase families > PP1-class phosphatase (6); Protein modification > phosphorylation > protein serine/threonine phosphatase superfamily > PPP Fe-Zn-dependent phosphatase families > PP2A-class  phosphatase complexes (10); Protein modification > phosphorylation > protein serine/threonine phosphatase superfamily > PPP Fe-Zn-dependent phosphatase families > PP4-class phosphatase complex (3); Protein modification > phosphorylation > protein serine/threonine phosphatase superfamily > PPP Fe-Zn-dependent phosphatase families > PP5-class phosphatase (1); Protein modification > phosphorylation > protein serine/threonine phosphatase superfamily > PPP Fe-Zn-dependent phosphatase families > PP6-class phosphatase (1); Protein modification > phosphorylation > protein serine/threonine phosphatase superfamily > PPP Fe-Zn-dependent phosphatase families > PP7-class phosphatase (1); Protein modification > phosphorylation > protein serine/threonine phosphatase superfamily > PPP Fe-Zn-dependent phosphatase families > PPKL-class phosphatase (BSU/BSL) (2); Protein modification > phosphorylation > protein serine/threonine phosphatase superfamily > PPP Fe-Zn-dependent phosphatase families > Shewanella-like phosphatase (SLP) (2)

Protein modification > phosphorylation > protein serine/threonine phosphatase superfamily > PPP Fe-Zn-dependent phosphatase families > PP1-class phosphatase (6):
EL10Ac3g05019, EL10Ac7g16083, EL10Ac4g09900, EL10Ac2g04683, EL10Ac4g09068, EL10Ac5g12843

Protein modification > phosphorylation > protein serine/threonine phosphatase superfamily > PPP Fe-Zn-dependent phosphatase families > PP2A-class  phosphatase complexes (10):
EL10Ac2g02543, EL10Ac2g03915, EL10Ac3g06572, EL10Ac4g09037, EL10Ac4g10357, EL10Ac6g13084, EL10Ac6g13420, EL10Ac6g14447, EL10Ac7g16666, EL10Ac9g21105

Protein modification > phosphorylation > protein serine/threonine phosphatase superfamily > PPP Fe-Zn-dependent phosphatase families > PP4-class phosphatase complex (3):
EL10Ac7g17391, EL10Ac4g07677, EL10Ac3g05461

Protein modification > phosphorylation > protein serine/threonine phosphatase superfamily > PPP Fe-Zn-dependent phosphatase families > PP5-class phosphatase (1):
EL10Ac9g21017

Protein modification > phosphorylation > protein serine/threonine phosphatase superfamily > PPP Fe-Zn-dependent phosphatase families > PP6-class phosphatase (1):
EL10Ac9g23013

Protein modification > phosphorylation > protein serine/threonine phosphatase superfamily > PPP Fe-Zn-dependent phosphatase families > PP7-class phosphatase (1):
EL10Ac6g14705

Protein modification > phosphorylation > protein serine/threonine phosphatase superfamily > PPP Fe-Zn-dependent phosphatase families > PPKL-class phosphatase (BSU/BSL) (2):
EL10Ac7g16287, EL10Ac7g17169

Protein modification > phosphorylation > protein serine/threonine phosphatase superfamily > PPP Fe-Zn-dependent phosphatase families > Shewanella-like phosphatase (SLP) (2):
EL10Ac7g15915, EL10Ac3g05246
